MapMan bin: Cell cycle organisation > mitosis and meiosis > meiotic recombination > meiotic crossover > class I interference-sensitive crossover pathway > MSH4-MSH5 Holliday junction stabilizing heterodimer > component MSH5
Species: Daucus carota
Database: MapMan bin assignment (PLAZA 5.0)
Identifier: 13.3.5.5.1.2.2
Parent bin: Cell cycle organisation > mitosis and meiosis > meiotic recombination > meiotic crossover > class I interference-sensitive crossover pathway > MSH4-MSH5 Holliday junction stabilizing heterodimer

Genes assigned to this bin (1):
- DCAR_009454
